EMBL GEMs Arenimonas donghaensis DSM 18148 HO3 R19: Threonine and Lysine Metabolism
Organism: Arenimonas donghaensis DSM 18148 HO3 R19
11 reactions and 10 genes.
The model file names no subsystems; reactions are grouped by the subsystem or pathway that their identifiers have in BiGG, VMH, KEGG or MetaCyc, so a group may be only a fragment of its pathway.

1. Aspartate-semialdehyde dehydrogenase, EC 1.2.1.11
   L-Aspartate 4-semialdehyde + NADP+ + Phosphate <=> 4-Phospho-L-aspartate + H+ + NADPH  (cytosol)
   Genes: WP_034223808.1

2. Aspartate kinase, EC 2.7.2.4
   L-Aspartate + ATP <=> 4-Phospho-L-aspartate + ADP  (cytosol)
   Genes: WP_051924445.1

3. L-allo-threonine dehydrogenase, EC 1.1.1.381
   L-Allo-threonine + NADP+ <=> L-2-Amino-3-oxobutanoate + H+ + NADPH  (cytosol)
   Genes: WP_034223887.1

4. Dihydrodipicolinate synthase
   L-Aspartate 4-semialdehyde + Pyruvate => 2,3-Dihydrodipicolinate + H+ + 2 H2O  (cytosol)
   Genes: WP_034220924.1

5. Dihydrodipicolinate reductase (NADPH), EC 1.3.1.26
   2,3-Dihydrodipicolinate + H+ + NADPH => NADP+ + 2,3,4,5-Tetrahydrodipicolinate  (cytosol)
   Genes: WP_084695836.1

6. Tetrahydrodipicolinate succinylase, EC 2.3.1.117
   H2O + Succinyl-CoA + 2,3,4,5-Tetrahydrodipicolinate => CoA + N-Succinyl-2-L-amino-6-oxoheptanedioate  (cytosol)
   Genes: WP_034225751.1

7. Succinyldiaminopimelate transaminase, EC 2.6.1.17
   2-Oxoglutarate + N-Succinyl-LL-2,6-diaminoheptanedioate <=> L-Glutamate + N-Succinyl-2-L-amino-6-oxoheptanedioate  (cytosol)
   Genes: WP_034221656.1

8. Succinyl-diaminopimelate desuccinylase, EC 3.5.1.18
   H2O + N-Succinyl-LL-2,6-diaminoheptanedioate => LL-2,6-Diaminoheptanedioate + Succinate  (cytosol)
   Genes: WP_034225755.1

9. Diaminopimelate epimerase, EC 5.1.1.7
   LL-2,6-Diaminoheptanedioate <=> Meso-2,6-Diaminoheptanedioate  (cytosol)
   Genes: WP_034220813.1

10. Diaminopimelate decarboxylase, EC 4.1.1.20
   Meso-2,6-Diaminoheptanedioate + H+ => CO2 + L-Lysine  (cytosol)
   Genes: WP_051924445.1

11. Threonine synthase, EC 4.2.3.1
   H2O + O-Phospho-L-homoserine => Phosphate + L-Threonine  (cytosol)
   Genes: WP_034222067.1

Genes: WP_034223808.1, WP_051924445.1, WP_034223887.1, WP_034220813.1, WP_084695836.1, WP_034220924.1, WP_034225755.1, WP_034221656.1, WP_034225751.1, WP_034222067.1